One subsystem of AGORA2 Dorea longicatena ERR1022324, a genome-scale metabolic model of Dorea longicatena ERR1022324, version 2.01: 11 reactions and 9 genes.

- N6-(1,2-Dicarboxyethyl)-AMP <-> AMP + Fumarate in the cytosol. adenylsuccinate lyase (EC 4.3.2.2), encoded by ERR1022324.contigs.RAST.CDS.2316.
- (S)-2-[5-Amino-1-(5-phospho-D-ribosyl)imidazole-4-carboxamido]succinate <-> 5-Amino-1-(5-Phospho-D-ribosyl)imidazole-4-carboxamide + Fumarate in the cytosol. adenylosuccinate lyase (EC 4.3.2.2), encoded by ERR1022324.contigs.RAST.CDS.2316.
- 10-Formyltetrahydrofolate + 5-Amino-1-(5-Phospho-D-ribosyl)imidazole-4-carboxamide <-> 5-Formamido-1-(5-phospho-D-ribosyl)imidazole-4-carboxamide + 5,6,7,8-Tetrahydrofolate in the cytosol. Phosphoribosylaminoimidazolecarboxamide Formyltransferase (EC 2.1.2.3), encoded by ERR1022324.contigs.RAST.CDS.143 and ERR1022324.contigs.RAST.CDS.143.
- H2O + IMP <-> 5-Formamido-1-(5-phospho-D-ribosyl)imidazole-4-carboxamide in the cytosol. IMP Cyclohydrolase (EC 2.1.2.3, 3.5.4.10), encoded by ERR1022324.contigs.RAST.CDS.143 and ERR1022324.contigs.RAST.CDS.143.
- L-glutamine + H2O + 5-Phospho-alpha-D-ribose 1-diphosphate -> L-glutamate + Diphosphate + 5-Phospho-beta-D-ribosylamine in the cytosol. Glutamine Phosphoribosyldiphosphate Amidotransferase (EC 2.4.2.14), encoded by ERR1022324.contigs.RAST.CDS.2317.
- ATP + Glycine + 5-Phospho-beta-D-ribosylamine -> ADP + N1-(5-Phospho-D-ribosyl)glycinamide + H+ + phosphate in the cytosol. phosphoribosylglycinamide synthetase (EC 6.3.4.13), encoded by ERR1022324.contigs.RAST.CDS.168.
- 10-Formyltetrahydrofolate + N1-(5-Phospho-D-ribosyl)glycinamide -> N2-Formyl-N1-(5-phospho-D-ribosyl)glycinamide + H+ + 5,6,7,8-Tetrahydrofolate in the cytosol. phosphoribosylglycinamide formyltransferase, irreversible (EC 2.1.2.2), encoded by ERR1022324.contigs.RAST.CDS.167.
- ATP + N2-Formyl-N1-(5-phospho-D-ribosyl)glycinamide + L-glutamine + H2O -> ADP + 2-(Formamido)-N1-(5-phospho-D-ribosyl)acetamidine + L-glutamate + H+ + phosphate in the cytosol. Phosphoribosylformylglycinamidine Synthase (EC 6.3.5.3), encoded by ERR1022324.contigs.RAST.CDS.2761 and unknown gene and ERR1022324.contigs.RAST.CDS.2761.
- ATP + 2-(Formamido)-N1-(5-phospho-D-ribosyl)acetamidine -> ADP + 5-amino-1-(5-phospho-D-ribosyl)imidazole + 2 H+ + phosphate in the cytosol. phosphoribosylaminoimidazole synthase (EC 6.3.3.1), encoded by ERR1022324.contigs.RAST.CDS.166.
- 5-amino-1-(5-phospho-D-ribosyl)imidazole + ATP + Bicarbonate -> 5-amino-1-(5-phospho-D-ribosyl)imidazole-4-carboxylate + ADP + H+ + phosphate in the cytosol. Phosphoribosylaminoimidazole carboxylase (EC 4.1.1.21), encoded by unknown gene and ERR1022324.contigs.RAST.CDS.165.
- 5-amino-1-(5-phospho-D-ribosyl)imidazole-4-carboxylate + L-aspartate + ATP -> (S)-2-[5-Amino-1-(5-phospho-D-ribosyl)imidazole-4-carboxamido]succinate + ADP + H+ + phosphate in the cytosol. phosphoribosylaminoimidazolesuccinocarboxamide synthase (EC 6.3.2.6), encoded by ERR1022324.contigs.RAST.CDS.2147.

Genes: ERR1022324.contigs.RAST.CDS.2316, ERR1022324.contigs.RAST.CDS.143, ERR1022324.contigs.RAST.CDS.165, ERR1022324.contigs.RAST.CDS.167, ERR1022324.contigs.RAST.CDS.2317, ERR1022324.contigs.RAST.CDS.168, ERR1022324.contigs.RAST.CDS.166, ERR1022324.contigs.RAST.CDS.2147, ERR1022324.contigs.RAST.CDS.2761

Subsystem: Purine synthesis